Organism: Streptobacillus moniliformis DSM 12112. Proteins placed by automatic annotation (unreviewed entries).

Sub-pathway: IMP from hypoxanthine
Step 1 of 1: hypoxanthine phosphoribosyltransferase (EC 2.4.2.8). Genes: Smon_0329 (D1AWY7)
  IMP + diphosphate = hypoxanthine + 5-phospho-alpha-D-ribose 1-diphosphate [RHEA:17973]
  GMP + diphosphate = guanine + 5-phospho-alpha-D-ribose 1-diphosphate [RHEA:25424]
Step 1 of 1: hypoxanthine phosphoribosyltransferase (EC 2.4.2.8). Genes: Smon_0512 (D1AXG6)
  GMP + diphosphate = guanine + 5-phospho-alpha-D-ribose 1-diphosphate [RHEA:25424]
  IMP + diphosphate = hypoxanthine + 5-phospho-alpha-D-ribose 1-diphosphate [RHEA:17973]

Pathway: IMP biosynthesis via salvage pathway (purine metabolism) in Streptobacillus moniliformis DSM 12112.
